Organism: Vibrio ichthyoenteri ATCC 700023. Proteins placed by automatic annotation (unreviewed entries).

Member: acyl phosphate:glycerol-3-phosphate acyltransferase (EC 2.3.1.275). Genes: plsY (VII00023_12621, F9S476)
  an acyl phosphate + sn-glycerol 3-phosphate = a 1-acyl-sn-glycero-3-phosphate + phosphate [RHEA:34075]
Member: phosphate acyltransferase (EC 2.3.1.274). Genes: plsX (VII00023_21974, F9S6E7)
  a fatty acyl-[ACP] + phosphate = an acyl phosphate + holo-[ACP] [RHEA:42292]

Pathway: phospholipid metabolism (lipid metabolism) in Vibrio ichthyoenteri ATCC 700023.
